MapMan bin: Lipid metabolism > lipid trafficking > peroxisomal fatty acid transporter (PXA1)
Species: Brachypodium distachyon
Database: MapMan bin assignment (PLAZA 5.0)
Identifier: 5.8.4
Parent bin: Lipid metabolism > lipid trafficking

Genes assigned to this bin (2):
- LOC100828676 (ABC transporter D family member 1)
- LOC100823561 (ABC transporter D family member 1)
